L-tryptophan degradation via kynurenine pathway in Poecilia reticulata

Class: Amino-acid degradation. Proteins placed by automatic annotation (unreviewed entries).

Sub-pathway: L-kynurenine from L-tryptophan
Step 1 of 2: tryptophan 2,3-dioxygenase (EC 1.13.11.11). Genes: TDO2 (A0A3P9NZF2)
  L-tryptophan + O2 = N-formyl-L-kynurenine [RHEA:24536]
Step 2 of 2: arylformamidase (EC 3.5.1.9). Genes: AFMID (A0A3P9MTF0)
  N-formyl-L-kynurenine + H2O = L-kynurenine + formate + H(+) [RHEA:13009]
